A KEGG organism pathway
Organism: Pan paniscus (bonobo) (Eukaryotes > Animals > Mammals > Primates)
Genes are placed on KEGG's reference pathway by orthology. The organism may not use every step.

[Interactions and regulation (reference wiring, genes placed by orthology)]
* TRAK2 binds GABRA3 group (GABRA3, GABRA1, GABRA6, GABRA4, GABRA2, GABRA5, GABRB2, GABRB1, GABRB3, GABRD, GABRE, GABRG2, GABRG1, GABRG3, GABRP, GABRQ).
* GABRA3 group binds PLCL1.
* GABRA3 group binds HAP1.
* GABARAPL2 group (GABARAPL2, GABARAP, GABARAPL1, 100980803 [GABARAP]) binds GABRA3 group.
* GABRA3 group binds NSF.
* 4-Aminobutanoate activates GABBR2/GABBR1, GABRA3 group and GABRR3/GABRR1/GABRR2.
* GABBR2/GABBR1 activates GNAI3 group (GNAI3, GNAI2, GNAI1, GNAO1, GNB1, GNB2, GNB3, GNB4, GNB5, GNG2, GNG3, GNG4, GNG5, GNG7, GNG8, GNG10, GNG11, GNG12, GNG13, GNGT1, GNGT2, 117975026 [GNG5], 112437196 [GNG10]).
* GNAI3 group inhibits ADCY1 group (ADCY1, ADCY2, ADCY3, ADCY4, ADCY5, ADCY6, ADCY7, ADCY8, ADCY9) and CACNA1A/CACNA1B.
* ADCY1 group activates 3',5'-Cyclic AMP.
* 3',5'-Cyclic AMP activates PRKACG/PRKACB/PRKACA.
* GABRA3 group binds GPHN.
* GNAI3 group activates KCNJ6.
* GNAI3 group inhibits CACNA1A group (CACNA1A, CACNA1B, CACNA1C, CACNA1D, CACNA1F, CACNA1S).

[Genes]
* SLC38A1 (100974272): sodium-coupled neutral amino acid symporter 1 isoform X2 [K14990]
* SLC38A2 (100975486): sodium-coupled neutral amino acid symporter 2 isoform X1 [K14207]
* GLS2 (100969815): glutaminase liver isoform, mitochondrial isoform X1 [K01425; EC 3.5.1.2]
* GLS (100996151): glutaminase kidney isoform, mitochondrial isoform X1 [K01425; EC 3.5.1.2]
* GAD1 (100975263): glutamate decarboxylase 1 [K01580; EC 4.1.1.15]
* GAD2 (100992436): glutamate decarboxylase 2 [K01580; EC 4.1.1.15]
* SLC32A1 (100990783): vesicular inhibitory amino acid transporter [K15015]
* ABAT (100983021): 4-aminobutyrate aminotransferase, mitochondrial [K13524; EC 2.6.1.19, 2.6.1.22]
* GABRA3 (100971836): gamma-aminobutyric acid receptor subunit alpha-3 [K05175]
* GABRA1 (100974376): gamma-aminobutyric acid receptor subunit alpha-1 isoform X1 [K05175]
* GABRA6 (100976047): gamma-aminobutyric acid receptor subunit alpha-6 isoform X2 [K05175]
* GABRA4 (100981073): gamma-aminobutyric acid receptor subunit alpha-4 [K05175]
* GABRA2 (100982741): gamma-aminobutyric acid receptor subunit alpha-2 isoform X3 [K05175]
* GABRA5 (100970387): gamma-aminobutyric acid receptor subunit alpha-5 [K05175]
* GABRB2 (100976384): gamma-aminobutyric acid receptor subunit beta-2 isoform X2 [K05181]
* GABRB1 (100980522): gamma-aminobutyric acid receptor subunit beta-1 isoform X1 [K05181]
* GABRB3 (100970969): gamma-aminobutyric acid receptor subunit beta-3 isoform X1 [K05181]
* GABRG2 (100973578): gamma-aminobutyric acid receptor subunit gamma-2 isoform X1 [K05186]
* GABRG1 (100983533): gamma-aminobutyric acid receptor subunit gamma-1 [K05186]
* GABRG3 (100977311): gamma-aminobutyric acid receptor subunit gamma-3 isoform X1 [K05186]
* GABRD (100980099): gamma-aminobutyric acid receptor subunit delta isoform X1 [K05184]
* GABRE (100972727): gamma-aminobutyric acid receptor subunit epsilon isoform X1 [K05185]
* GABRQ (100971149): gamma-aminobutyric acid receptor subunit theta [K05192]
* GABRP (100977971): gamma-aminobutyric acid receptor subunit pi [K05189]
* PRKACG (100982589): cAMP-dependent protein kinase catalytic subunit gamma [K04345; EC 2.7.11.11]
* PRKACB (100970917): cAMP-dependent protein kinase catalytic subunit beta isoform X1 [K04345; EC 2.7.11.11]
* PRKACA (100968237): cAMP-dependent protein kinase catalytic subunit alpha isoform X1 [K04345; EC 2.7.11.11]
* SRC (100986423): proto-oncogene tyrosine-protein kinase Src isoform X1 [K05704; EC 2.7.10.2]
* PRKCA (100967981): protein kinase C alpha type [K02677; EC 2.7.11.13]
* PRKCB (100970296): protein kinase C beta type isoform X1 [K19662; EC 2.7.11.13]
* PRKCG (100990245): protein kinase C gamma type [K19663; EC 2.7.11.13]
* HAP1 (100975634): huntingtin-associated protein 1 isoform X5 [K04647]
* 100980803: gamma-aminobutyric acid receptor-associated protein-like 3 [K08341]
* GABARAPL2 (100973730): gamma-aminobutyric acid receptor-associated protein-like 2 [K08341]
* GABARAP (100989538): gamma-aminobutyric acid receptor-associated protein [K08341]
* GABARAPL1 (100992751): gamma-aminobutyric acid receptor-associated protein-like 1 isoform X2 [K08341]
* NSF (100991652): vesicle-fusing ATPase isoform X2 [K06027; EC 3.6.4.6]
* TRAK2 (100979951): trafficking kinesin-binding protein 2 [K15374]
* PLCL1 (100985950): inactive phospholipase C-like protein 1 isoform X1 [K15375]
* GPHN (100968051): gephyrin isoform X21 [K15376; EC 2.10.1.1, 2.7.7.75]
* SLC12A5 (100973004): solute carrier family 12 member 5 isoform X2 [K23967]
* GABRR3 (100970587): gamma-aminobutyric acid receptor subunit rho-3 [K05190]
* GABRR1 (100967706): gamma-aminobutyric acid receptor subunit rho-1 [K05190]
* GABRR2 (100968735): gamma-aminobutyric acid receptor subunit rho-2 [K05190]
* CACNA1A (100971898): voltage-dependent P/Q-type calcium channel subunit alpha-1A isoform X4 [K04344]
* CACNA1B (100979369): voltage-dependent N-type calcium channel subunit alpha-1B isoform X6 [K04849]
* CACNA1C (100971701): voltage-dependent L-type calcium channel subunit alpha-1C isoform X6 [K04850]
* CACNA1D (100975108): voltage-dependent L-type calcium channel subunit alpha-1D isoform X4 [K04851]
* CACNA1F (100988624): voltage-dependent L-type calcium channel subunit alpha-1F isoform X1 [K04853]
* CACNA1S (100982136): voltage-dependent L-type calcium channel subunit alpha-1S [K04857]
* GABBR2 (100983001): gamma-aminobutyric acid type B receptor subunit 2 [K04615]
* GABBR1 (100974195): gamma-aminobutyric acid type B receptor subunit 1 isoform X2 [K04615]
* GNAI3 (100968961): guanine nucleotide-binding protein G(i) subunit alpha-3 [K04630]
* GNAI2 (100974334): guanine nucleotide-binding protein G(i) subunit alpha-2 isoform X1 [K04630]
* GNAI1 (100985590): guanine nucleotide-binding protein G(i) subunit alpha-1 isoform X3 [K04630]
* GNAO1 (100991540): guanine nucleotide-binding protein G(o) subunit alpha isoform X1 [K04534]
* GNB1 (100978523): guanine nucleotide-binding protein G(I)/G(S)/G(T) subunit beta-1 [K04536]
* GNB2 (100982509): guanine nucleotide-binding protein G(I)/G(S)/G(T) subunit beta-2 [K04537]
* GNB3 (100968267): guanine nucleotide-binding protein G(I)/G(S)/G(T) subunit beta-3 isoform X2 [K07825]
* GNB4 (100967770): guanine nucleotide-binding protein subunit beta-4 [K04538]
* GNB5 (100990010): guanine nucleotide-binding protein subunit beta-5 [K04539]
* GNG2 (100970547): guanine nucleotide-binding protein G(I)/G(S)/G(O) subunit gamma-2 [K07826]
* GNG3 (100995028): guanine nucleotide-binding protein G(I)/G(S)/G(O) subunit gamma-3 [K04540]
* GNG4 (100980807): guanine nucleotide-binding protein G(I)/G(S)/G(O) subunit gamma-4 [K04541]
* GNG5 (100973322): guanine nucleotide-binding protein G(I)/G(S)/G(O) subunit gamma-5 [K04542]
* 117975026: guanine nucleotide-binding protein G(I)/G(S)/G(O) subunit gamma-5-like [K04542]
* GNG7 (100983091): guanine nucleotide-binding protein G(I)/G(S)/G(O) subunit gamma-7 [K04543]
* GNG8 (100987458): guanine nucleotide-binding protein G(I)/G(S)/G(O) subunit gamma-8 isoform X1 [K04544]
* 112437196: guanine nucleotide-binding protein G(I)/G(S)/G(O) subunit gamma-10 [K04545]
* GNG10 (100978647): guanine nucleotide-binding protein G(I)/G(S)/G(O) subunit gamma-10 isoform X2 [K04545]
* GNG11 (100976735): guanine nucleotide-binding protein G(I)/G(S)/G(O) subunit gamma-11 [K04546]
* GNG12 (100992242): guanine nucleotide-binding protein G(I)/G(S)/G(O) subunit gamma-12 [K04347]
* GNG13 (112437428): guanine nucleotide-binding protein G(I)/G(S)/G(O) subunit gamma-13 [K04547]
* GNGT1 (100977074): guanine nucleotide-binding protein G(T) subunit gamma-T1 [K04548]
* GNGT2 (100994102): guanine nucleotide-binding protein G(I)/G(S)/G(O) subunit gamma-T2 [K04549]
* ADCY1 (100984585): adenylate cyclase type 1 isoform X1 [K08041; EC 4.6.1.1]
* ADCY2 (100992014): adenylate cyclase type 2 isoform X1 [K08042; EC 4.6.1.1]
* ADCY3 (100995134): adenylate cyclase type 3 isoform X4 [K08043; EC 4.6.1.1]
* ADCY4 (100978200): adenylate cyclase type 4 isoform X2 [K08044; EC 4.6.1.1]
* ADCY5 (100989177): adenylate cyclase type 5 isoform X1 [K08045; EC 4.6.1.1]
* ADCY6 (100991116): adenylate cyclase type 6 isoform X1 [K08046; EC 4.6.1.1]
* ADCY7 (100984225): adenylate cyclase type 7 isoform X1 [K08047; EC 4.6.1.1]
* ADCY8 (100994715): adenylate cyclase type 8 isoform X1 [K08048; EC 4.6.1.1]
* ADCY9 (100972356): adenylate cyclase type 9 isoform X2 [K08049; EC 4.6.1.1]
* KCNJ6 (100975815): G protein-activated inward rectifier potassium channel 2 [K05000]
* SLC6A1 (100981601): sodium- and chloride-dependent GABA transporter 1 [K05034]
* SLC6A13 (100981442): sodium- and chloride-dependent GABA transporter 2 isoform X1 [K05046]
* SLC6A11 (100986282): sodium- and chloride-dependent GABA transporter 3 isoform X1 [K05044]
* SLC6A12 (100980438): sodium- and chloride-dependent betaine transporter isoform X1 [K05045]
* GLUL (100975375): glutamine synthetase [K01915; EC 6.3.1.2]
* SLC38A3 (100979375): sodium-coupled neutral amino acid transporter 3 [K13576]
* SLC38A5 (100973802): sodium-coupled neutral amino acid transporter 5 isoform X3 [K14992]

[Compounds on the reference map, across all species]
L-Glutamate; 2-Oxoglutarate; Succinate; L-Glutamine; Calcium cation; Potassium cation; 4-Aminobutanoate; 3',5'-Cyclic AMP; Cl-

This pathway is GABAergic synapse - Pan paniscus (bonobo).
KEGG pathway pps04727
Class: Organismal Systems > Nervous system

Gamma aminobutyric acid (GABA) is the most abundant inhibitory neurotransmitter in the mammalian central nervous system (CNS). When released in the synaptic cleft, GABA binds to three major classes of receptors: GABAA, GABAB, and GABAC receptors. GABAA and GABAC receptors are ionotropic and mediate fast GABA responses by triggering chloride channel openings, while GABAB receptors are metabotropic and mediate slower GABA responses by activating G-proteins and influencing second messenger systems. GABAA receptors, the major sites for fast inhibitory neurotransmission in the CNS, are regulated by phosphorylation mechanisms, affecting both their functional properties and their cell surface mobility and trafficking. GABA release by the presynaptic terminal is negatively regulated by GABAB autoreceptors, and is cleared from the extracellular space by GABA transporters (GATs) located either on the presynaptic terminal or neighboring glial cells.

[Related pathways]
* Citrate cycle (TCA cycle); Alanine, aspartate and glutamate metabolism; Endocytosis; Synaptic vesicle cycle
